FMN biosynthesis in Virgisporangium ochraceum

Class: Cofactor biosynthesis. Proteins placed by automatic annotation (unreviewed entries).

Sub-pathway: FMN from riboflavin (ATP route)
Step 1 of 1: riboflavin kinase (EC 2.7.1.26); FAD synthase (EC 2.7.7.2). Genes: Voc01_043520 (A0A8J3ZVY7)
  riboflavin + ATP = FMN + ADP + H(+) [RHEA:14357]
  FMN + ATP + H(+) = FAD + diphosphate [RHEA:17237]
